Pathway: Arachidonic acid metabolism - Leishmania major
KEGG pathway lma00590
Organism: Leishmania major (Eukaryotes > Protists > Euglenozoa > Kinetoplasts)
Derived from the reference map by orthology, which does not show that the pathway is active here.
Class: Metabolism > Lipid metabolism

Reactions:
  Prostaglandin H2 => Prostaglandin F2alpha. Prostaglandin H2 + NADPH + H+ <=> Prostaglandin F2alpha + NADP+ (R02264, EC 1.1.1.-). Catalysed by 9,11-endoperoxide prostaglandin H2 reductase: PGFS (LMJF_31_2150), LMJF_32_0460.
  Prostaglandin H2 <=> Prostaglandin E2 (R02265, EC 5.3.99.3). Catalysed by microsomal prostaglandin-E synthase 2: LMJF_14_1480.
